Amino sugar and nucleotide sugar metabolism in unclassified Muribaculaceae (metagenomic species pangenome msp_1839)
Subsystem of Gut microbiome atlas model msp_1839, a genome-scale metabolic model of unclassified Muribaculaceae (metagenomic species pangenome msp_1839). It holds 19 reactions.
The model file names no subsystems; reactions are grouped by the subsystem or pathway that their identifiers have in BiGG, VMH, KEGG or MetaCyc, so a group may be only a fragment of its pathway.

1. Hexosaminidase (rxn00016), EC 3.2.1.52
   H2O + Chitobiose → 2 N-Acetyl-D-glucosamine  (cytosol)

2. N-Acetyl-D-glucosamine-6-phosphate amidohydrolase (rxn01484), EC 3.5.1.25
   H2O + N-Acetyl-D-glucosamine 6-phosphate → Acetate + D-Glucosamine phosphate  (cytosol)

3. D-Glucosamine 1-phosphate 1,6-phosphomutase (rxn01485), EC 5.4.2.10, 5.4.2.2
   D-Glucosamine1-phosphate ⇌ D-Glucosamine phosphate  (cytosol)

4. CTP:N-acylneuraminate cytidylyltransferase (rxn02943), EC 2.7.7.43
   CTP + NeuNGc → PPi + CMP-NeuNGc  (cytosol)

5. N-Acetylneuraminate 9-phosphate pyruvate-lyase (rxn03064), EC 2.5.1.56, 2.5.1.57
   H2O + Phosphoenolpyruvate + N-Acetylmannosamine 6-phosphate → Phosphate + H+ + N-Acetylneuraminate 9-phosphate  (cytosol)

6. Acetyl-CoA:D-glucosamine-1-phosphate N-acetyltransferase (rxn03638), EC 2.3.1.157, 2.3.1.4
   Acetyl-CoA + D-Glucosamine1-phosphate → CoA + H+ + N-Acetyl-D-glucosamine1-phosphate  (cytosol)

7. UTP:N-acetyl-alpha-D-glucosamine-1-phosphate uridylyltransferase (rxn00293), EC 2.7.7.23
   UTP + N-Acetyl-D-glucosamine1-phosphate ⇌ PPi + UDP-N-acetylglucosamine  (cytosol)

8. UDP-N-acetyl-D-glucosamine 4-epimerase (rxn00295), EC 5.1.3.7
   UDP-N-acetylglucosamine ⇌ UDP-N-acetyl-D-galactosamine  (cytosol)

9. rxn04703, EC 1.1.1.-
   H2O + 2 NAD + UDP-N-acetyl-D-galactosamine → 2 NADH + 3 H+ + UDP-N-acetyl-D-galactosaminuronic acid  (cytosol)

10. UDP-N-acetyl-D-glucosamine 2-epimerase (rxn00297), EC 5.1.3.14
   UDP-N-acetylglucosamine ⇌ UDP-N-acetyl-D-mannosamine  (cytosol)

11. rxn01953, EC 3.1.4.-, 5.1.3.14
   H2O + UDP-N-acetyl-D-mannosamine → UDP + N-Acetyl-D-mannosamine  (cytosol)

12. N-Acetylneuraminate pyruvate-lyase (pyruvate-phosphorylating) (rxn01316), EC 2.5.1.56, 4.1.3.19
   H2O + Phosphoenolpyruvate + N-Acetyl-D-mannosamine → Phosphate + H+ + Neu5Ac  (cytosol)

13. CTP:N-acylneuraminate cytidylyltransferase (rxn00827), EC 2.7.7.43
   CTP + Neu5Ac → PPi + CMP-N-acetylneuraminate  (cytosol)

14. Phosphoenolpyruvate:UDP-N-acetyl-D-glucosamine (rxn00461), EC 2.5.1.7
   UDP-N-acetylglucosamine + Phosphoenolpyruvate ⇌ Phosphate + H+ + UDP-N-acetylglucosamine enolpyruvate  (cytosol)

15. UDP-N-acetylmuramate:NADP+ oxidoreductase (rxn02284), EC 1.1.1.158
   NADH + H+ + UDP-N-acetylglucosamine enolpyruvate → NAD + UDP-MurNAc  (cytosol)

16. UDP-N-acetylmuramate:NADP+ oxidoreductase (rxn02285), EC 1.1.1.158
   NADPH + H+ + UDP-N-acetylglucosamine enolpyruvate → NADP + UDP-MurNAc  (cytosol)

17. rxn07474, EC 2.6.1.-
   2-Oxoglutarate + UDP-L-Ara4N → L-Glutamate + UDP-L-Ara4O  (cytosol)

18. rxn07476, EC 2.7.8.-
   Undecaprenylphosphate + UDP-L-Ara4FN ⇌ UDP + Undecaprenyl phosphate alpha-L-Ara4FN  (cytosol)

19. Protein-N(pai)-phosphohistidine:sugar N(pai)-phosphotransferase (rxn14191), EC 2.7.1.69
   N-Acetylmuramate + Protein N-pros-phosphohistidine ⇌ Protein histidine + MurNAc 6-phosphate  (cytosol)